S-adenosyl-L-methionine biosynthesis in Segatella baroniae F0067

Class: Amino-acid biosynthesis. Proteins placed by automatic annotation (unreviewed entries).

Sub-pathway: S-adenosyl-L-methionine from L-methionine
Step 1 of 1: methionine adenosyltransferase (EC 2.5.1.6). Genes: metK (HMPREF9135_1774, U2QKH2)
  L-methionine + ATP + H2O = S-adenosyl-L-methionine + phosphate + diphosphate [RHEA:21080]
